A KEGG organism pathway
Organism: Blastococcus saxobsidens (Prokaryotes > Bacteria > Actinomycetota > Blastococcus)
Derived from the reference map by orthology, which does not show that the pathway is active here.

## Genes
* BLASA_2983: Putative epoxide hydrolase [K21159]

The pathway described above: Biosynthesis of enediyne antibiotics - Blastococcus saxobsidens
KEGG pathway bsd01059
Class: Metabolism > Metabolism of terpenoids and polyketides

Enediyne natural products are potent antitumor antibiotics produced by a variety of Actinomycetes. Enediyne has a unique structure consisting of three building blocks: aromatic, sugar and enediyne core. The enediyne core contains two acetylenic groups conjugated to a double bond in a 9- or 10-membered ring, and it is synthesized by an iterative type I polyketide synthase and other tailoring proteins. The 10-membered enediyne such as calicheamicin also contains an allylic trisulfide group, which acts as a trigger for diradical formation. This diagram shows the biosynthesis of C-1027, maduropeptin, neocarzinostatin, kedarcidin and calicheamicin. Some aromatic moieties are synthesized via iterative type I polyketide synthases, and others are derived from chorismate and aromatic amino acids such as tyrosine and azatyrosine. Finally, the aromatic and sugar building blocks are attached to the enediyne core by acyltransferases, condensation enzymes and glucosyltransferases.
